Organism: Actibacterium atlanticum. Proteins placed by automatic annotation (unreviewed entries).

Member: anhydro-N-acetylmuramic acid kinase (EC 2.7.1.170). Genes: anmK (ATO10_11045, A0A058ZJZ6)
  1,6-anhydro-N-acetyl-beta-muramate + ATP + H2O = N-acetyl-D-muramate 6-phosphate + ADP + H(+) [RHEA:24952]

Pathway: peptidoglycan recycling (cell wall biogenesis) in Actibacterium atlanticum.
